# Carbohydrate metabolism > nucleotide sugar biosynthesis > UDP-D-xylose biosynthesis > UDP-D-glucuronic acid decarboxylase

Organism: Arabidopsis thaliana
Source: MapMan bin assignment (MapMan store resource 532)

Genes assigned to this bin (6):
- AUD1 (NAD(P)-binding Rossmann-fold superfamily protein)
- UXS1 (UDP-glucuronic acid decarboxylase 1)
- UXS3 (UDP-glucuronic acid decarboxylase 3)
- UXS4 (UDP-xylose synthase 4)
- UXS5 (UDP-XYL synthase 5)
- UXS6 (UDP-XYL synthase 6)

Identifier: 3.13.5.1
Parent bin: Carbohydrate metabolism > nucleotide sugar biosynthesis > UDP-D-xylose biosynthesis
